Lipoprotein biosynthesis (N-acyl transfer) in Bartonella henselae str. Houston-1

Class: Protein modification. Proteins placed by automatic annotation (unreviewed entries).

Member: apolipoprotein N-acyltransferase (EC 2.3.1.269). Genes: lnt (BH02220, A0A0H3LVJ8)
  N-terminal S-1,2-diacyl-sn-glyceryl-L-cysteinyl-[lipoprotein] + a glycerophospholipid = N-acyl-S-1,2-diacyl-sn-glyceryl-L-cysteinyl-[lipoprotein] + a 2-acyl-sn-glycero-3-phospholipid + H(+) [RHEA:48228]
